Organism: Egretta garzetta. Proteins placed by automatic annotation (unreviewed entries).

Other members. Genes: Z169_10283 (A0A091J116)

Pathway: L-methionine biosynthesis via de novo pathway (amino-acid biosynthesis) in Egretta garzetta.
